Phosphate and sulfur in Palleronia marisminoris CECT 7066
Subsystem of EMBL GEMs Palleronia marisminoris CECT 7066, a genome-scale metabolic model of Palleronia marisminoris CECT 7066. It holds 3 reactions and 1 gene.
The model file names no subsystems; reactions are grouped by the subsystem or pathway that their identifiers have in BiGG, VMH, KEGG or MetaCyc, so a group may be only a fragment of its pathway.

1. FmnRD dependent monooxygenase  methanesulfonate (FDMO_1)
   Methanesulfonate + O2 + Flavin mononucleotide reduced → Formaldehyde + FMN + H+ + H2O + Sulfite  (cytosol)
   Genes: WP_085854772.1

2. FMN dependent monooxygenase  hexanesulfonate (FDMO3_1)
   O2 + Flavin mononucleotide reduced + Hexanesulfonate → FMN + H+ + H2O + Sulfite + Hexanal  (cytosol)
   Genes: WP_085854772.1

3. FMN dependent monooxygenase  taurine (FDMO4_1)
   O2 + Taurine + Flavin mononucleotide reduced → FMN + H+ + H2O + Sulfite + Aminoacetaldehyde  (cytosol)
   Genes: WP_085854772.1